Pathway: Cyanoamino acid metabolism - Pseudidiomarina andamanensis
KEGG pathway panm00460
Organism: Pseudidiomarina andamanensis (Prokaryotes > Bacteria > other Gammaproteobacteria > Pseudidiomarina)
Projected from a reference pathway through KEGG orthologs, so not all of it need apply to this organism.
Only part of this genome's gene assignments is listed here.
Class: Metabolism > Metabolism of other amino acids

## Reactions
L-Aspartate => L-Asparagine. ATP + L-Aspartate + Ammonia <=> AMP + Diphosphate + L-Asparagine (R00483, EC 6.3.1.1). Catalysed by aspartate--ammonia ligase: asnA (D3795_06165).
L-Asparagine => L-Aspartate. L-Asparagine + H2O <=> L-Aspartate + Ammonia (R00485, EC 3.5.1.1). Catalysed by L-asparaginase / beta-aspartyl-peptidase: D3795_03555.
3-Cyano-L-alanine => gamma-Glutamyl-beta-cyanoalanine. 3-Cyano-L-alanine + L-Glutamate <=> gamma-Glutamyl-beta-cyanoalanine + H2O (R03970, EC 2.3.2.2). Catalysed by gamma-glutamyltranspeptidase / glutathione hydrolase: ggt (D3795_00500), ggt (D3795_03450).
3-Aminopropiononitrile => gamma-Glutamyl-beta-aminopropiononitrile. 3-Aminopropiononitrile + L-Glutamate <=> gamma-Glutamyl-beta-aminopropiononitrile + H2O (R03971, EC 2.3.2.2). Catalysed by gamma-glutamyltranspeptidase / glutathione hydrolase: ggt.
